Pathway: Tryptophan metabolism - Corynebacterium pseudokroppenstedtii
KEGG pathway cpsk00380
Organism: Corynebacterium pseudokroppenstedtii (Prokaryotes > Bacteria > Actinomycetota > Corynebacterium)
Genes are placed on KEGG's reference pathway by orthology. The organism may not use every step.
Only part of this genome's gene assignments is listed here.
Class: Metabolism > Amino acid metabolism

[Reactions]
- 2-Oxoadipate => Glutaryl-CoA. 2-Oxoadipate + CoA + NAD+ <=> Glutaryl-CoA + CO2 + NADH + H+ (R01933, EC 1.2.1.-). Catalysed by dihydrolipoyl dehydrogenase: lpdA (Q0N40_10105).
- Crotonoyl-CoA => (S)-3-Hydroxybutanoyl-CoA. (S)-3-Hydroxybutanoyl-CoA <=> Crotonoyl-CoA + H2O (R03026, EC 4.2.1.17). Catalysed by enoyl-CoA hydratase: Q0N40_02445; 3-hydroxyacyl-CoA dehydrogenase / enoyl-CoA hydratase / 3-hydroxybutyryl-CoA epimerase: Q0N40_01275.
- (S)-3-Hydroxybutanoyl-CoA => Acetoacetyl-CoA. (S)-3-Hydroxybutanoyl-CoA + NAD+ <=> Acetoacetyl-CoA + NADH + H+ (R01975, EC 1.1.1.35). Catalysed by 3-hydroxyacyl-CoA dehydrogenase / enoyl-CoA hydratase / 3-hydroxybutyryl-CoA epimerase: Q0N40_01275.
- Acetoacetyl-CoA => Acetyl-CoA. 2 Acetyl-CoA <=> CoA + Acetoacetyl-CoA (R00238, EC 2.3.1.9). Catalysed by acetyl-CoA C-acetyltransferase: Q0N40_04410.
